Gut microbiome atlas model msp_0979: Purine metabolism
Organism: unclassified Christensenellaceae-Catabacteriaceae (metagenomic species pangenome msp_0979)
58 reactions.
The model file names no subsystems; reactions are grouped by the subsystem or pathway that their identifiers have in BiGG, VMH, KEGG or MetaCyc, so a group may be only a fragment of its pathway.

1. ATP phosphohydrolase (protein-secreting) (rxn00062), EC 3.6.1.3, 3.6.1.5, 3.6.1.8, 3.6.1.15, 3.6.3.1, 3.6.3.2, 3.6.3.3, 3.6.3.4, 3.6.3.5, 3.6.3.6, 3.6.3.7, 3.6.3.8, 3.6.3.9, 3.6.3.10, 3.6.3.11, 3.6.3.12, 3.6.3.14, 3.6.3.15, 3.6.3.16, 3.6.3.17, 3.6.3.18, 3.6.3.19, 3.6.3.20, 3.6.3.21, 3.6.3.22, 3.6.3.23, 3.6.3.24, 3.6.3.25, 3.6.3.26, 3.6.3.27, 3.6.3.28, 3.6.3.29, 3.6.3.30, 3.6.3.31, 3.6.3.32, 3.6.3.33, 3.6.3.34, 3.6.3.35, 3.6.3.36, 3.6.3.37, 3.6.3.38, 3.6.3.39, 3.6.3.40, 3.6.3.41, 3.6.3.42, 3.6.3.43, 3.6.3.44, 3.6.3.46, 3.6.3.47, 3.6.3.48, 3.6.3.49, 3.6.3.50, 3.6.3.51, 3.6.3.52, 3.6.3.53, 3.6.4.1, 3.6.4.2, 3.6.4.3, 3.6.4.4, 3.6.4.5, 3.6.4.6, 3.6.4.7, 3.6.4.8, 3.6.4.9, 3.6.4.10, 3.6.4.11, 3.6.1.-
   H2O + ATP -> ADP + Phosphate + H+  (cytosol)

2. ATP pyrophosphohydrolase (rxn00063), EC 3.6.1.8
   H2O + ATP -> PPi + AMP  (cytosol)

3. ATP:AMP phosphotransferase (rxn00097), EC 2.7.4.3
   ATP + AMP <-> 2 ADP  (cytosol)

4. Adenosine 5'-monophosphate phosphohydrolase (rxn00132), EC 3.1.3.5, 3.1.3.5
   H2O + AMP -> Phosphate + H+ + Adenosine  (cytosol)

5. ATP:adenosine 5'-phosphotransferase (rxn00134), EC 2.7.1.20, 2.7.1.74
   ATP + Adenosine -> ADP + AMP  (cytosol)

6. Adenosine:orthophosphate ribosyltransferase (rxn01138), EC 2.4.2.1
   Phosphate + H+ + Adenosine <-> Adenine + Ribose 1-phosphate  (cytosol)

7. AMP:pyrophosphate phosphoribosyltransferase (rxn00139), EC 2.4.2.7, 2.4.2.8
   PRPP + Adenine -> PPi + AMP  (cytosol)

8. Deoxyadenosine:orthophosphate ribosyltransferase (rxn01859), EC 2.4.2.1, 2.4.2.4
   Phosphate + H+ + Deoxyadenosine <-> Adenine + deoxyribose-1-phosphate  (cytosol)

9. Deoxyguanosine:orthophosphate ribosyltransferase (rxn01446), EC 2.4.2.1, 2.4.2.4
   Phosphate + H+ + Deoxyguanosine <-> Guanine + deoxyribose-1-phosphate  (cytosol)

10. GMP:pyrophosphate phosphoribosyltransferase (rxn00915), EC 2.4.2.7, 2.4.2.8, 2.4.2.22
   PRPP + Guanine -> PPi + GMP  (cytosol)

11. ATP:(d)GMP phosphotransferase (rxn00239), EC 2.7.4.8
   ATP + GMP <-> ADP + GDP  (cytosol)

12. Guanosine 5'-monophosphate phosphohydrolase (rxn00913), EC 3.1.3.5, 3.1.3.5
   H2O + GMP -> Phosphate + H+ + Guanosine  (cytosol)

13. guanosine:orthophosphate ribosyltransferase (rxn01548), EC 2.4.2.1, 2.4.2.15
   Phosphate + H+ + Guanosine <-> Guanine + Ribose 1-phosphate  (cytosol)

14. inosine:orthophosphate ribosyltransferase (rxn01358), EC 2.4.2.1, 2.4.2.15
   Phosphate + H+ + Inosine <-> HYXN + Ribose 1-phosphate  (cytosol)

15. IMP:pyrophosphate phosphoribosyltransferase (rxn00836), EC 2.4.2.8
   PRPP + HYXN -> PPi + IMP  (cytosol)

16. Inosine 5'-monophosphate phosphohydrolase (rxn00831), EC 3.1.3.5, 3.1.3.5
   H2O + IMP -> Phosphate + H+ + Inosine  (cytosol)

17. IMP 1,2-hydrolase (decyclizing) (rxn00832), EC 3.5.4.10
   H2O + IMP <-> FAICAR  (cytosol)

18. IMP:NAD+ oxidoreductase (rxn00834), EC 1.1.1.205
   H2O + NAD + IMP <-> NADH + H+ + XMP  (cytosol)

19. Xanthosine-5'-phosphate:ammonia ligase (AMP-forming) (rxn00916), EC 6.3.4.1, 6.3.5.2
   ATP + NH3 + XMP <-> PPi + AMP + H+ + GMP  (cytosol)

20. Xanthosine-5'-phosphate:L-glutamine amido-ligase (AMP-forming) (rxn00917), EC 6.3.5.2
   H2O + ATP + L-Glutamine + XMP -> PPi + AMP + L-Glutamate + H+ + GMP  (cytosol)

21. Xanthosine 5'-phosphate phosphohydrolase (rxn01961), EC 3.1.3.5, 3.1.3.5
   H2O + XMP -> Phosphate + H+ + Xanthosine  (cytosol)

22. Xanthosine:orthophosphate ribosyltransferase (rxn01649), EC 2.4.2.1
   Phosphate + H+ + Xanthosine <-> XAN + Ribose 1-phosphate  (cytosol)

23. Xanthine:NAD+ oxidoreductase (rxn01297), EC 1.17.1.4, 1.1.1.204
   H2O + NAD + HYXN <-> NADH + H+ + XAN  (cytosol)

24. xanthine:NAD+ oxidoreductase (rxn01522), EC 1.17.1.4, 1.1.1.204
   H2O + NAD + XAN -> NADH + H+ + Urate  (cytosol)

25. XMP:pyrophosphate phosphoribosyltransferase (rxn01544), EC 2.4.2.22, 2.4.2.8
   PRPP + XAN -> PPi + XMP  (cytosol)

26. IMP:L-aspartate ligase (GDP-forming) (rxn00838), EC 6.3.4.4
   GTP + L-Aspartate + IMP <-> Phosphate + GDP + 2 H+ + Adenylosuccinate  (cytosol)

27. N6-(1,2-Dicarboxyethyl)AMP AMP-lyase (rxn00800), EC 4.3.2.2
   Adenylosuccinate <-> AMP + Fumarate  (cytosol)

28. 1-(5'-Phosphoribosyl)-5-amino-4-(N-succinocarboxamide)-imidazole (rxn03136), EC 4.3.2.2
   SAICAR <-> Fumarate + AICAR  (cytosol)

29. 10-Formyltetrahydrofolate:5'-phosphoribosyl-5-amino-4- (rxn03137), EC 2.1.2.3
   10-Formyltetrahydrofolate + AICAR -> Tetrahydrofolate + FAICAR  (cytosol)

30. Deoxyinosine:orthophosphate ribosyltransferase (rxn01985), EC 2.4.2.1, 2.4.2.4
   Phosphate + H+ + Deoxyinosine <-> HYXN + deoxyribose-1-phosphate  (cytosol)

31. Guanosine 5'-triphosphate pyrophosphohydrolase (rxn00301), EC 3.6.1.8, 3.6.1.19
   H2O + GTP -> PPi + GMP  (cytosol)

32. ATP:GTP 3'-pyrophosphotransferase (rxn00303), EC 2.7.6.5
   ATP + GTP -> AMP + Guanosine 5'-triphosphate,3'-diphosphate  (cytosol)

33. Guanosine 3'-diphosphate 5'-triphosphate 5'-phosphohydrolase (rxn02449), EC 3.6.1.11, 3.6.1.40
   H2O + Guanosine 5'-triphosphate,3'-diphosphate -> Phosphate + H+ + Guanosine 3',5'-bis(diphosphate)  (cytosol)

34. GTP:pyruvate O2-phosphotransferase (rxn00304), EC 2.7.1.40
   GDP + Phosphoenolpyruvate -> Pyruvate + GTP  (cytosol)

35. 3'-Phosphoadenylylsulfate nucleotidohydrolase (rxn00359), EC 3.6.1.9, 3.6.2.2
   H2O + 3-phosphoadenylylsulfate -> Adenosine 3-5-bisphosphate + Sulfate + H+  (cytosol)

36. Inosine 5'-triphosphate pyrophosphohydrolase (rxn00514), EC 3.6.1.8, 3.6.1.19
   H2O + ITP -> PPi + IMP  (cytosol)

37. 5-Phosphoribosylamine:pyrophosphate phosphoribosyltransferase (rxn00790), EC 2.4.2.14
   H2O + L-Glutamine + PRPP -> PPi + L-Glutamate + 5-Phosphoribosylamine  (cytosol)

38. 5-Phospho-D-ribosylamine:glycine ligase (ADP-forming) (rxn02895), EC 6.3.4.13
   ATP + Glycine + 5-Phosphoribosylamine -> ADP + Phosphate + H+ + GAR  (cytosol)

39. 10-Formyltetrahydrofolate:5'-phosphoribosylglycinamide (rxn03004), EC 2.1.2.2
   10-Formyltetrahydrofolate + GAR -> H+ + Tetrahydrofolate + N-Formyl-GAR  (cytosol)

40. 5'-Phosphoribosylformylglycinamide:L-glutamine amido-ligase (rxn03084), EC 6.3.5.3
   H2O + ATP + L-Glutamine + N-Formyl-GAR -> ADP + Phosphate + L-Glutamate + H+ + 5'-Phosphoribosylformylglycinamidine  (cytosol)

41. 2-(Formamido)-N1-(5-phosphoribosyl)acetamidine cyclo-ligase (rxn02937), EC 6.3.3.1
   ATP + 5'-Phosphoribosylformylglycinamidine <-> ADP + Phosphate + H+ + AIR  (cytosol)

42. XTP pyrophosphohydrolase (rxn01962), EC 3.6.1.19
   H2O + XTP -> PPi + XMP  (cytosol)

43. 2'-Deoxyinosine-5'-triphosphate pyrophosphohydrolase (rxn02518), EC 3.6.1.19
   H2O + dITP -> PPi + dIMP  (cytosol)

44. 2',3'-Cyclic AMP 3'-nucleotidohydrolase (rxn02521), EC 3.1.4.16
   H2O + 2',3'-Cyclic AMP -> 3'-AMP  (cytosol)

45. 3'-Adenosine monophosphate phosphohydrolase (rxn01139), EC 3.1.3.6
   H2O + 3'-AMP -> Phosphate + H+ + Adenosine  (cytosol)

46. 1-(5'-Phosphoribosyl)-5-amino-4-imidazolecarboxamide:pyrophosphate (rxn03039), EC 2.4.2.7
   PRPP + 5-Amino-4-imidazolecarboxyamide -> PPi + AICAR  (cytosol)

47. 1-(5-Phosphoribosyl)-5-amino-4-carboxyimidazole:L-aspartate ligase (rxn03147), EC 6.3.2.6
   ATP + L-Aspartate + 5'-Phosphoribosyl-4-carboxy-5-aminoimidazole -> ADP + Phosphate + 2 H+ + SAICAR  (cytosol)

48. 2',3'-Cyclic GMP 3'-nucleotidohydrolase (rxn03483), EC 3.1.4.16
   H2O + 2',3'-Cyclic GMP -> Gp  (cytosol)

49. Guanosine 3'-phosphate phosphohydrolase (rxn01549), EC 3.1.3.6
   H2O + Gp -> Phosphate + H+ + Guanosine  (cytosol)

50. 5-carboxyamino-1-(5-phospho-D-ribosyl)imidazole carboxymutase (rxn05115), EC 5.4.99.18
   5'-Phosphoribosyl-4-carboxy-5-aminoimidazole -> H+ + 5-phosphoribosyl-5-carboxyaminoimidazole  (cytosol)

51. Ribonucleotide reductase: GTP (rxn05234), EC 1.17.4.2
   GTP + trdrd -> H2O + dGTP + trdox  (cytosol)

52. 2'-Deoxyguanosine 5'-triphosphate pyrophosphohydrolase (rxn01351), EC 3.6.1.19
   H2O + dGTP -> PPi + dGMP  (cytosol)

53. 2'-Deoxyguanosine 5'-monophosphate phosphohydrolase (rxn01445), EC 3.1.3.5, 3.1.3.5
   H2O + dGMP -> Phosphate + H+ + Deoxyguanosine  (cytosol)

54. dGTP triphosphohydrolase (rxn01352), EC 3.1.5.1
   H+ + Deoxyguanosine + Triphosphate -> H2O + dGTP  (cytosol)

55. ATP:(d)GMP phosphotransferase (rxn01509), EC 2.7.4.12, 2.7.4.8
   ATP + dGMP <-> ADP + dGDP  (cytosol)

56. dATP:pyruvate O2-phosphotransferase (rxn01354), EC 2.7.1.40
   Phosphoenolpyruvate + dGDP -> Pyruvate + dGTP  (cytosol)

57. (S)-Ureidoglycolate:NAD+ oxidoreductase (rxn02102), EC 1.1.1.154
   NADH + H+ + Oxalurate -> NAD + Ureidoglycolate  (cytosol)

58. (S)-Ureidoglycolate:NADP+ oxidoreductase (rxn02103), EC 1.1.1.154
   NADP + Ureidoglycolate <-> NADPH + H+ + Oxalurate  (cytosol)